Organism: Peptoniphilus faecalis. Proteins placed by automatic annotation (unreviewed entries).

Sub-pathway: S-adenosyl-L-methionine from L-methionine
Step 1 of 1: methionine adenosyltransferase (EC 2.5.1.6). Genes: metK (BIV18_08430, A0A1U7M1T6), metK (BIV18_08860, A0A1U7M1U7)
  L-methionine + ATP + H2O = S-adenosyl-L-methionine + phosphate + diphosphate [RHEA:21080]

Pathway: S-adenosyl-L-methionine biosynthesis (amino-acid biosynthesis) in Peptoniphilus faecalis.
